AGORA2 Haemophilus haemolyticus HK386: Nucleotide salvage pathway
Organism: Haemophilus haemolyticus HK386
4 reactions and 7 genes.
Reactions are grouped by the subsystem they have in other AGORA2 strains.

1. Adenine Phosphoribosyltransferase, EC 2.4.2.7, 2.4.2.8
   Adenine + 5-Phospho-alpha-D-ribose 1-diphosphate => AMP + Diphosphate  (cytoplasm)
   Genes: WP_005646519.1 or HMPREF1053_RS01470

2. Guanine Phosphoribosyltransferase, EC 2.4.2.22, 2.4.2.7, 2.4.2.8
   Guanine + 5-Phospho-alpha-D-ribose 1-diphosphate => GMP + Diphosphate  (cytoplasm)
   Genes: HMPREF1053_RS02025 or HMPREF1053_RS07835

3. Hypoxanthine Phosphoribosyltransferase (Hypoxanthine), EC 2.4.2.8
   Hypoxanthine + 5-Phospho-alpha-D-ribose 1-diphosphate => IMP + Diphosphate  (cytoplasm)
   Genes: HMPREF1053_RS02025

4. uracil phosphoribosyltransferase, EC 2.4.2.9
   5-Phospho-alpha-D-ribose 1-diphosphate + uracil => Diphosphate + UMP  (cytoplasm)
   Genes: (HMPREF1053_RS06870 or HMPREF1053_RS01460 or upp [WP_005634809.1]) and HMPREF1053_RS06870